Organism: Streptomyces griseorubiginosus. Proteins placed by automatic annotation (unreviewed entries).

Member: molybdopterin molybdotransferase (EC 2.10.1.1). Genes: AQJ54_37690 (A0A101RR29), AQJ54_33200 (A0A124HWL1)
  adenylyl-molybdopterin + molybdate = Mo-molybdopterin + AMP + H(+) [RHEA:35047]
Member: GTP 3',8-cyclase (EC 4.1.99.22). Genes: moaA (AQJ54_12540, A0A101S7C4)
  GTP + AH2 + S-adenosyl-L-methionine = (8S)-3',8-cyclo-7,8-dihydroguanosine 5'-triphosphate + 5'-deoxyadenosine + L-methionine + A + H(+) [RHEA:49576]
Member: cyclic pyranopterin monophosphate synthase (EC 4.6.1.17). Genes: moaC (AQJ54_37685, A0A124HW20)
  (8S)-3',8-cyclo-7,8-dihydroguanosine 5'-triphosphate = cyclic pyranopterin phosphate + diphosphate [RHEA:49580]
Other members. Genes: AQJ54_37680 (A0A124HW21)

Pathway: molybdopterin biosynthesis (cofactor biosynthesis) in Streptomyces griseorubiginosus.
